Reactions with no subsystem in Mitsuaria sp. H24L5A (part 2 of 12)
Subsystem of communityA_557855_3_modelXA_525362_3_model (LuisSoares/MMinte), a genome-scale metabolic model of Mitsuaria sp. H24L5A. It holds 2166 reactions and 1193 genes.

177. R03316
   Lipoamide + 3 Carboxy 1 hydroxypropyl ThPP <=> TPP + S Succinyldihydrolipoamide  (cytosol_0)
   Genes: (fig|557855.3.peg.1846) or (fig|557855.3.peg.4267) or (fig|557855.3.peg.1350)

178. ATP thiamin phosphate phosphotransferase
   ATP + H + Thiamine phosphate <=> ADP + TPP  (cytosol_0)
   Genes: fig|557855.3.peg.3722

179. 2 Acetolactate pyruvate lyase carboxylating
   TPP + ALCTT <=> Pyruvate + 2 Hydroxyethyl ThPP  (cytosol_0)
   Genes: ((fig|557855.3.peg.4516) or (fig|557855.3.peg.2628)) and (fig|557855.3.peg.4515)

180. R03277
   Pyruvate + Tartronate semialdehyde <=> 2 Dehydro 3 deoxy D glucarate  (cytosol_0)
   Genes: fig|557855.3.peg.1565

181. 4 hydroxy 2 oxoglutarate glyoxylate lyase pyruvate forming
   4 Hydroxy 2 oxoglutarate <=> Pyruvate + Glyoxalate  (cytosol_0)
   Genes: ((fig|557855.3.peg.5124) and (fig|557855.3.peg.5124)) or (fig|557855.3.peg.5124)

182. 1 Deoxy D xylulose 5 phosphate pyruvate lyase carboxylating
   Pyruvate + H + Glyceraldehyde3 phosphate => CO2 + 1 deoxy D xylulose5 phosphate  (cytosol_0)
   Genes: fig|557855.3.peg.485

183. pyridoxine 5 phosphate synthase
   1 deoxy D xylulose5 phosphate + 3 Amino 2 oxopropyl phosphate => 2 H2O + Phosphate + H + Pyridoxine phosphate  (cytosol_0)
   Genes: fig|557855.3.peg.3072

184. 1 Deoxy D xylulose 5 phosphate isomeroreductase
   NADP + 2 C methyl D erythritol4 phosphate <=> NADPH + H + 1 deoxy D xylulose5 phosphate  (cytosol_0)
   Genes: fig|557855.3.peg.2896

185. thiazole phosphate synthesis
   ATP + L Tyrosine + L Cysteine + 1 deoxy D xylulose5 phosphate => H2O + CO2 + PPi + AMP + L Alanine + 2 H + 4 Methyl 5 2 phosphoethyl thiazole + 4 Hydroxy benzylalcohol  (cytosol_0)
   Genes: unknown genes and (fig|557855.3.peg.3591) and unknown genes

186. methionyl aminopeptidase
   H2O + ala L Thr L <=> L Alanine + L Threonine  (cytosol_0)
   Genes: ((fig|557855.3.peg.3379) or (fig|557855.3.peg.4396)) or (fig|557855.3.peg.2248) or (fig|557855.3.peg.1408) or (fig|557855.3.peg.56) or (fig|557855.3.peg.2656) or (fig|557855.3.peg.56)

187. RXN0 6976c
   H2O + Ala Gln <=> L Alanine + L Glutamine  (cytosol_0)
   Genes: ((fig|557855.3.peg.3379) or (fig|557855.3.peg.4396)) or (fig|557855.3.peg.2248) or (fig|557855.3.peg.1408) or (fig|557855.3.peg.56) or (fig|557855.3.peg.2656) or (fig|557855.3.peg.56)

188. UDP N acetylmuramate L alanine ligase ADP forming
   ATP + L Alanine + UDP MurNAc => ADP + Phosphate + H + UDP N acetylmuramoyl L alanine  (cytosol_0)
   Genes: fig|557855.3.peg.4633

189. UDP N acetylmuramoyl L alanine D glutamate ligaseADP forming
   ATP + D Glutamate + UDP N acetylmuramoyl L alanine => ADP + Phosphate + H + UDP N acetylmuramoyl L alanyl D glutamate  (cytosol_0)
   Genes: fig|557855.3.peg.4636

190. UDP N acetylmuramoyl L alanyl D glutamate L lysine gamma ligase ADP forming
   ATP + L Lysine + UDP N acetylmuramoyl L alanyl D glutamate <=> ADP + Phosphate + H + UDP N acetylmuramoyl L alanyl D glutamyl L lysine  (cytosol_0)
   Genes: fig|557855.3.peg.3848

191. UDP N acetylmuramoyl L alanyl D glutamate L meso 2 6 diaminoheptanedioate gamma ligase ADP forming
   ATP + meso 2 6 Diaminopimelate + UDP N acetylmuramoyl L alanyl D glutamate => ADP + Phosphate + H + UDP N acetylmuramoyl L alanyl D gamma glutamyl meso 2 6 diaminopimelate  (cytosol_0)
   Genes: fig|557855.3.peg.4639

192. UDP N acetylmuramoyl L alanyl D glutamyl meso 2 6 diaminoheptanedioate D alanyl D alanine ligaseADP forming
   ATP + Ala + UDP N acetylmuramoyl L alanyl D gamma glutamyl meso 2 6 diaminopimelate => ADP + Phosphate + H + UDP N acetylmuramoyl L alanyl D glutamyl 6 carboxy L lysyl D alanyl D alanine  (cytosol_0)
   Genes: unknown gene

193. methionyl aminopeptidase
   H2O + ala L glu L <=> L Glutamate + L Alanine  (cytosol_0)
   Genes: ((fig|557855.3.peg.3379) or (fig|557855.3.peg.4396)) or (fig|557855.3.peg.2248) or (fig|557855.3.peg.1408) or (fig|557855.3.peg.56) or (fig|557855.3.peg.2656) or (fig|557855.3.peg.56)

194. L 2 aminoadipate 2 oxoglutarate aminotransferase
   2 Oxoglutarate + L 2 Aminoadipate <=> L Glutamate + 2 Oxoadipate  (cytosol_0)
   Genes: fig|557855.3.peg.4236

195. 5 Formyltetrahydrofolate L glutamate N formiminotransferase
   L Glutamate + 5 Formyltetrahydrofolate <=> H + Tetrahydrofolate + N Formyl L glutamate  (cytosol_0)
   Genes: fig|557855.3.peg.4408

196. glycine synthase
   NAD + Glycine + Tetrahydrofolate <=> NADH + CO2 + NH3 + 5 10 Methylenetetrahydrofolate  (cytosol_0)
   Genes: fig|557855.3.peg.884

197. 5 methyltetrahydrofolate NADP oxidoreductase
   NADP + 5 Methyltetrahydrofolate <=> NADPH + H + 5 10 Methylenetetrahydrofolate  (cytosol_0)
   Genes: fig|557855.3.peg.3855

198. 5 10 methylenetetrahydrofolate NADP oxidoreductase
   NADP + 5 10 Methylenetetrahydrofolate <=> NADPH + 5 10 Methenyltetrahydrofolate  (cytosol_0)
   Genes: (fig|557855.3.peg.5335) and (fig|557855.3.peg.5335)

199. 5 10 Methenyltetrahydrofolate 5 hydrolase decyclizing
   H2O + 5 10 Methenyltetrahydrofolate <=> H + 10 Formyltetrahydrofolate  (cytosol_0)
   Genes: (fig|557855.3.peg.5335) and (fig|557855.3.peg.5335)

200. 10 Formyltetrahydrofolate amidohydrolase
   H2O + 10 Formyltetrahydrofolate => Formate + H + Tetrahydrofolate  (cytosol_0)
   Genes: fig|557855.3.peg.4933

201. N N Dimethylformamide amidohydrolase
   H2O + DMF <=> Formate + CH32NH  (cytosol_0)
   Genes: fig|557855.3.peg.3445

202. Formate dihydrofolate ligase ADP forming
   ATP + Formate + Dihydrofolate <=> ADP + Phosphate + 10 Formyldihydrofolate  (cytosol_0)
   Genes: fig|557855.3.peg.1960

203. formamidopyrimidine nucleoside triphosphate amidohydrolase
   H2O + Formamidopyrimidine nucleoside triphosphate <=> Formate + H + 2 5 Diaminopyrimidine nucleoside triphosphate  (cytosol_0)
   Genes: fig|557855.3.peg.1958

204. N Formyl L kynurenine amidohydrolase
   H2O + N Formylkynurenine <=> Formate + H + L Kynurenine  (cytosol_0)
   Genes: fig|557855.3.peg.5021

205. Formate NAD oxidoreductase
   NAD + Formate => NADH + CO2  (cytosol_0)
   Genes: (fig|557855.3.peg.1817) or ((fig|557855.3.peg.4721) or (fig|557855.3.peg.4720) or (fig|557855.3.peg.4722)) or (fig|557855.3.peg.4719) or (fig|557855.3.peg.4792) or ((fig|557855.3.peg.1819) or (fig|557855.3.peg.1818))

206. S lactate acetaldehyde lyase formate forming
   L Lactate <=> Formate + Acetaldehyde  (cytosol_0)
   Genes: fig|557855.3.peg.3285

207. Acetaldehyde NAD oxidoreductase
   H2O + NAD + Acetaldehyde => NADH + Acetate + 2 H  (cytosol_0)
   Genes: (fig|557855.3.peg.2299) or (fig|557855.3.peg.2615) or (fig|557855.3.peg.2750) or (fig|557855.3.peg.3403)

208. N Acetyl D glucosamine 6 phosphate amidohydrolase
   H2O + N Acetyl D glucosamine 6 phosphate <=> Acetate + D Glucosamine phosphate  (cytosol_0)
   Genes: fig|557855.3.peg.3125

209. N2 Acetyl L ornithine amidohydrolase
   H2O + N Acetylornithine <=> Acetate + Ornithine  (cytosol_0)
   Genes: fig|557855.3.peg.4889

210. UDP 3 O 3R 3 hydroxymyristoyl N acetylglucosamine amidohydrolase
   H2O + UDP 3 O beta hydroxymyristoyl N acetylglucosamine <=> Acetate + UDP 3 O beta hydroxymyristoyl D glucosamine  (cytosol_0)
   Genes: fig|557855.3.peg.4627

211. 2 Acetyl 1 alkyl sn glycerol acetylhydrolase
   H2O + 1 Alkyl 2 acetyl sn glycerol <=> Acetate + H + 1 Alkyl sn glycerol  (cytosol_0)
   Genes: (fig|557855.3.peg.1496) or (fig|557855.3.peg.4374)

212. 3R 3 hydroxymyristoyl acyl carrier protein UDP 3 O 3R 3 hydroxymyristoyl alpha D glucosamine N acetyltransferase
   UDP 3 O beta hydroxymyristoyl D glucosamine + HMA => UDP 2 3 bis3 hydroxytetradecanoylglucosamine + ACP  (cytosol_0)
   Genes: fig|557855.3.peg.2892

213. UDP 2 3 bis3 hydroxytetradecanoylglucosamine 2 3 bis 3 hydroxytetradecanoyl alpha D glucosaminyl 1 phosphate 2 3 bis3 hydroxytetradecanoyl glucosaminyltransferase
   UDP 2 3 bis3 hydroxytetradecanoylglucosamine + Lipid X <=> UDP + Lipid A disaccharide  (cytosol_0)
   Genes: fig|557855.3.peg.2889

214. ATP 2 3 2 3 tetrakis3 hydroxytetradecanoyl D glucosaminyl beta D 1 6 glucosaminyl alpha phosphate 4 O phosphotransferase
   ATP + Lipid A disaccharide => ADP + H + Lipid IVA  (cytosol_0)
   Genes: unknown gene

215. CMP 3 deoxy D manno oct 2 ulosonate lipid IVA 3 deoxy D manno oct 2 ulosonate transferase
   CMP KDO + Lipid IVA => CMP + H + KDO lipid IVA  (cytosol_0)
   Genes: unknown gene

216. UDP 2 3 bis3R 3 hydroxymyristoyl alpha D glucosamine 2 3 bis3R 3 hydroxymyristoyl beta D glucosaminyl 1 phosphate phosphohydrolase
   H2O + UDP 2 3 bis3 hydroxytetradecanoylglucosamine => 2 H + UMP + Lipid X  (cytosol_0)
   Genes: fig|557855.3.peg.977

217. Malonyl CoA acyl carrier protein S malonyltransferase
   H + Malonyl CoA + ACP <=> CoA + Malonyl acyl carrierprotein  (cytosol_0)
   Genes: fig|557855.3.peg.2479

218. 7 methyl octanoyl ACP malonyl acyl carrier protein C acyltransferase decarboxylating
   Malonyl acyl carrierprotein + 7 methyl octanoyl ACP => CO2 + ACP + 9 methyl 3 oxo decanoyl ACP  (cytosol_0)
   Genes: ((fig|557855.3.peg.2478) or (fig|557855.3.peg.3482)) and ((fig|557855.3.peg.2482) or (fig|557855.3.peg.1830))

219. CoA apo acyl carrier protein pantetheinephosphotransferase
   CoA + apo ACP <=> Adenosine 3 5 bisphosphate + ACP  (cytosol_0)
   Genes: fig|557855.3.peg.3071

220. Adenosine 3 5 bisphosphate 3 phosphohydrolase
   H2O + Adenosine 3 5 bisphosphate => Phosphate + AMP  (cytosol_0)
   Genes: unknown gene

221. R08157
   H2O + Octanoyl ACP <=> H + octanoate + ACP  (cytosol_0)
   Genes: fig|557855.3.peg.3558

222. 12 methyl tetra decanoyl ACP acyl carrier protein transferase
   CoA + 2 H + 12 methyl tetra decanoyl ACP <=> fa4coa + ACP  (cytosol_0)
   Genes: fig|557855.3.peg.2479

223. 12 methyl tridecanoyl ACP acyl carrier protein transferase
   CoA + 2 H + 12 methyl tridecanoyl ACP <=> fa1coa + ACP  (cytosol_0)
   Genes: fig|557855.3.peg.2479

224. acetyl CoA acyl carrier protein S acetyltransferase
   Acetyl CoA + ACP <=> CoA + Acetyl ACP  (cytosol_0)
   Genes: ((fig|557855.3.peg.2478) or (fig|557855.3.peg.3482)) and ((fig|557855.3.peg.2482) or (fig|557855.3.peg.1830))

225. Acyl acyl carrier protein malonyl acyl carrier protein C acyltransferase decarboxylating
   Malonyl acyl carrierprotein + Acetyl ACP => CO2 + Acetoacetyl ACP + ACP  (cytosol_0)
   Genes: ((fig|557855.3.peg.2478) or (fig|557855.3.peg.3482)) and ((fig|557855.3.peg.2482) or (fig|557855.3.peg.1830))

226. 3R 3 Hydroxybutanoyl acyl carrier protein NADP oxidoreductase
   NADP + R 3 Hydroxybutanoyl acyl carrier protein <=> NADPH + Acetoacetyl ACP  (cytosol_0)
   Genes: (fig|557855.3.peg.139) or (fig|557855.3.peg.3909) or (fig|557855.3.peg.1057) or (fig|557855.3.peg.798) or (fig|557855.3.peg.1100) or (fig|557855.3.peg.88) or (fig|557855.3.peg.5149) or (fig|557855.3.peg.4994) or (fig|557855.3.peg.2480) or (fig|557855.3.peg.1600) or (fig|557855.3.peg.5117) or (fig|557855.3.peg.4404) or (fig|557855.3.peg.1682)

227. Fatty acid biosynthesis n C18 0
   16 NADPH + 15 H + Acetoacetyl ACP + 7 Malonyl acyl carrierprotein => 8 H2O + 16 NADP + 7 CO2 + 7 ACP + Octadecanoyl ACP  (cytosol_0)
   Genes: unknown gene

228. 15 methyl hexa decanoyl ACP acyl carrier protein transferase
   CoA + 2 H + 15 methyl hexa decanoyl ACP <=> fa11coa + ACP  (cytosol_0)
   Genes: fig|557855.3.peg.2479

229. isoheptadecanoyl 1 acylglycerol 3 phosphate O acyltransferase
   fa11coa + 1 isoheptadecanoyl sn glycerol 3 phosphate => CoA + H + 1 2 diisoheptadecanoyl sn glycerol 3 phosphate  (cytosol_0)
   Genes: unknown gene

230. isoheptadecanoyl Diacylglycerol kinase
   ATP + 1 2 Diisoheptadecanoyl sn glycerol <=> ADP + 1 2 diisoheptadecanoyl sn glycerol 3 phosphate  (cytosol_0)
   Genes: fig|557855.3.peg.4521

231. isoheptadecanoyl phosphatidate cytidylyltransferase
   CTP + 1 2 diisoheptadecanoyl sn glycerol 3 phosphate <=> PPi + H + CDP 1 2 diisoheptadecanoylglycerol  (cytosol_0)
   Genes: (fig|557855.3.peg.5271) or (fig|557855.3.peg.2897)

232. isoheptadecanoyl CDPdiacylglycerol serine O phosphatidyltransferase
   L Serine + CDP 1 2 diisoheptadecanoylglycerol => CMP + 2 H + Diisoheptadecanoylphosphatidylserine  (cytosol_0)
   Genes: (fig|557855.3.peg.2486) or (fig|557855.3.peg.4513)

233. isoheptadecanoyl phosphatidylserine decarboxylase
   2 H + Diisoheptadecanoylphosphatidylserine <=> CO2 + Diisoheptadecanoylphosphatidylethanolamine  (cytosol_0)
   Genes: (fig|557855.3.peg.1810) or (fig|557855.3.peg.98)

234. isoheptadecanoyl CDPdiacylglycerol sn glycerol 3 phosphate 3 phosphatidyltransferase
   Glycerol 3 phosphate + CDP 1 2 diisoheptadecanoylglycerol <=> CMP + Diisoheptadecanoylphosphatidylglycerophosphate  (cytosol_0)
   Genes: fig|557855.3.peg.4383

235. isoheptadecanoyl Phosphatidylglycerophosphate phosphohydrolase
   H2O + Diisoheptadecanoylphosphatidylglycerophosphate => Phosphate + H + Diisoheptadecanoylphosphatidylglycerol  (cytosol_0)
   Genes: fig|557855.3.peg.3721

236. isoheptadecanoyl glycerol 3 phosphate O acyltransferase
   Glycerol 3 phosphate + fa11coa => CoA + 1 isoheptadecanoyl sn glycerol 3 phosphate  (cytosol_0)
   Genes: unknown gene

237. R08158
   H2O + Decanoyl ACP <=> H + Decanoate + ACP  (cytosol_0)
   Genes: fig|557855.3.peg.3558

238. 14 methyl pentadecanoyl ACP acyl carrier protein transferase
   CoA + 2 H + 14 methyl pentadecanoyl ACP <=> fa6coa + ACP  (cytosol_0)
   Genes: fig|557855.3.peg.2479

239. 3 methylbutanoyl CoA acyl carrier protein transferase
   Isovaleryl CoA + ACP <=> CoA + H + isovaleryl ACP  (cytosol_0)
   Genes: fig|557855.3.peg.2479

240. 3 methylbutanoyl ACP malonyl acyl carrier protein C acyltransferase decarboxylating
   Malonyl acyl carrierprotein + isovaleryl ACP => CO2 + ACP + 5 methyl 3 oxo hexanoyl ACP  (cytosol_0)
   Genes: ((fig|557855.3.peg.2478) or (fig|557855.3.peg.3482)) and ((fig|557855.3.peg.2482) or (fig|557855.3.peg.1830))

241. fatty acyl ACP synthase n C14 0ACP mitochondrial
   H2O + 2 NADP + CO2 + Myristoyl ACP + ACP => 2 NADPH + 2 H + Dodecanoyl ACP + Malonyl acyl carrierprotein  (cytosol_0)
   Genes: unknown gene

242. dodecanoyl acyl carrier protein malonyl acyl carrier protein C acyltransferase decarboxylating
   Dodecanoyl ACP + Malonyl acyl carrierprotein => CO2 + 3 oxotetradecanoyl acp + ACP  (cytosol_0)
   Genes: ((fig|557855.3.peg.2478) or (fig|557855.3.peg.3482)) and ((fig|557855.3.peg.2482) or (fig|557855.3.peg.1830))

243. 3R 3 Hydroxytetradecanoyl acyl carrier protein NADP oxidoreductase
   NADP + HMA <=> NADPH + 3 oxotetradecanoyl acp  (cytosol_0)
   Genes: (fig|557855.3.peg.139) or (fig|557855.3.peg.3909) or (fig|557855.3.peg.1057) or (fig|557855.3.peg.798) or (fig|557855.3.peg.1100) or (fig|557855.3.peg.88) or (fig|557855.3.peg.5149) or (fig|557855.3.peg.4994) or (fig|557855.3.peg.2480) or (fig|557855.3.peg.1600) or (fig|557855.3.peg.5117) or (fig|557855.3.peg.4404) or (fig|557855.3.peg.1682)

244. 6 methyl octanoyl ACP malonyl acyl carrier protein C acyltransferase decarboxylating
   Malonyl acyl carrierprotein + 6 methyl octanoyl ACP => CO2 + ACP + 8 methyl 3 oxo decanoyl ACP  (cytosol_0)
   Genes: ((fig|557855.3.peg.2478) or (fig|557855.3.peg.3482)) and ((fig|557855.3.peg.2482) or (fig|557855.3.peg.1830))

245. 8 methyl 3 oxo decanoyl ACP NADP oxidoreductase
   NADPH + H + 8 methyl 3 oxo decanoyl ACP <=> NADP + 8 methyl 3 hydroxy decanoyl ACP  (cytosol_0)
   Genes: (fig|557855.3.peg.139) or (fig|557855.3.peg.3909) or (fig|557855.3.peg.1057) or (fig|557855.3.peg.798) or (fig|557855.3.peg.1100) or (fig|557855.3.peg.88) or (fig|557855.3.peg.5149) or (fig|557855.3.peg.4994) or (fig|557855.3.peg.2480) or (fig|557855.3.peg.1600) or (fig|557855.3.peg.5117) or (fig|557855.3.peg.4404) or (fig|557855.3.peg.1682)

246. 8 methyl 3 hydroxy decanoyl ACP hydro lyase
   8 methyl 3 hydroxy decanoyl ACP => H2O + 8 methyl trans dec 2 enoyl ACP  (cytosol_0)
   Genes: unknown gene

247. 8 methyl trans dec 2 enoyl ACP NAD oxidoreductase A specific
   NADH + H + 8 methyl trans dec 2 enoyl ACP => NAD + 8 methyl decanoyl ACP  (cytosol_0)
   Genes: (fig|557855.3.peg.4324) or (fig|557855.3.peg.4454)

248. 8 methyl decanoyl ACP malonyl acyl carrier protein C acyltransferase decarboxylating
   Malonyl acyl carrierprotein + 8 methyl decanoyl ACP => CO2 + ACP + 10 methyl 3 oxo dodecanoyl ACP  (cytosol_0)
   Genes: ((fig|557855.3.peg.2478) or (fig|557855.3.peg.3482)) and ((fig|557855.3.peg.2482) or (fig|557855.3.peg.1830))

249. 10 methyl 3 oxo dodecanoyl ACP NADP oxidoreductase
   NADPH + H + 10 methyl 3 oxo dodecanoyl ACP <=> NADP + 10 methyl 3 hydroxy dodecanoyl ACP  (cytosol_0)
   Genes: (fig|557855.3.peg.139) or (fig|557855.3.peg.3909) or (fig|557855.3.peg.1057) or (fig|557855.3.peg.798) or (fig|557855.3.peg.1100) or (fig|557855.3.peg.88) or (fig|557855.3.peg.5149) or (fig|557855.3.peg.4994) or (fig|557855.3.peg.2480) or (fig|557855.3.peg.1600) or (fig|557855.3.peg.5117) or (fig|557855.3.peg.4404) or (fig|557855.3.peg.1682)

250. 10 methyl 3 hydroxy dodecanoyl ACP hydro lyase
   10 methyl 3 hydroxy dodecanoyl ACP => H2O + 10 methyl trans dodec 2 enoyl ACP  (cytosol_0)
   Genes: unknown gene

251. 10 methyl trans dodec 2 enoyl ACP NAD oxidoreductase A specific
   NADH + H + 10 methyl trans dodec 2 enoyl ACP => NAD + 10 methyl dodecanoyl ACP  (cytosol_0)
   Genes: (fig|557855.3.peg.4324) or (fig|557855.3.peg.4454)

252. 10 methyl dodecanoyl ACP malonyl acyl carrier protein C acyltransferase decarboxylating
   Malonyl acyl carrierprotein + 10 methyl dodecanoyl ACP => CO2 + ACP + 12 methyl 3 oxo tetra decanoyl ACP  (cytosol_0)
   Genes: ((fig|557855.3.peg.2478) or (fig|557855.3.peg.3482)) and ((fig|557855.3.peg.2482) or (fig|557855.3.peg.1830))

253. 12 methyl 3 oxo tetra decanoyl ACP NADP oxidoreductase
   NADPH + H + 12 methyl 3 oxo tetra decanoyl ACP <=> NADP + 12 methyl 3 hydroxy tetra decanoyl ACP  (cytosol_0)
   Genes: (fig|557855.3.peg.139) or (fig|557855.3.peg.3909) or (fig|557855.3.peg.1057) or (fig|557855.3.peg.798) or (fig|557855.3.peg.1100) or (fig|557855.3.peg.88) or (fig|557855.3.peg.5149) or (fig|557855.3.peg.4994) or (fig|557855.3.peg.2480) or (fig|557855.3.peg.1600) or (fig|557855.3.peg.5117) or (fig|557855.3.peg.4404) or (fig|557855.3.peg.1682)

254. 12 methyl 3 hydroxy tetra decanoyl ACP hydro lyase
   12 methyl 3 hydroxy tetra decanoyl ACP => H2O + 12 methyl trans tetra dec 2 enoyl ACP  (cytosol_0)
   Genes: unknown gene

255. 12 methyl trans tetra dec 2 enoyl ACP NAD oxidoreductase A specific
   NADH + H + 12 methyl trans tetra dec 2 enoyl ACP => NAD + 12 methyl tetra decanoyl ACP  (cytosol_0)
   Genes: (fig|557855.3.peg.4324) or (fig|557855.3.peg.4454)

256. 12 methyl tetra decanoyl ACP malonyl acyl carrier protein C acyltransferase decarboxylating
   Malonyl acyl carrierprotein + 12 methyl tetra decanoyl ACP => CO2 + ACP + 14 methyl 3 oxo hexa decanoyl ACP  (cytosol_0)
   Genes: ((fig|557855.3.peg.2478) or (fig|557855.3.peg.3482)) and ((fig|557855.3.peg.2482) or (fig|557855.3.peg.1830))

257. 14 methyl 3 oxo hexa decanoyl ACP NADP oxidoreductase
   NADPH + H + 14 methyl 3 oxo hexa decanoyl ACP <=> NADP + 14 methyl 3 hydroxy hexa decanoyl ACP  (cytosol_0)
   Genes: (fig|557855.3.peg.139) or (fig|557855.3.peg.3909) or (fig|557855.3.peg.1057) or (fig|557855.3.peg.798) or (fig|557855.3.peg.1100) or (fig|557855.3.peg.88) or (fig|557855.3.peg.5149) or (fig|557855.3.peg.4994) or (fig|557855.3.peg.2480) or (fig|557855.3.peg.1600) or (fig|557855.3.peg.5117) or (fig|557855.3.peg.4404) or (fig|557855.3.peg.1682)

258. 14 methyl 3 hydroxy hexa decanoyl ACP hydro lyase
   14 methyl 3 hydroxy hexa decanoyl ACP => H2O + 14 methyl trans hexa dec 2 enoyl ACP  (cytosol_0)
   Genes: unknown gene

259. 14 methyl trans hexa dec 2 enoyl ACP NAD oxidoreductase A specific
   NADH + H + 14 methyl trans hexa dec 2 enoyl ACP => NAD + 14 methyl hexa decanoyl ACP  (cytosol_0)
   Genes: (fig|557855.3.peg.4324) or (fig|557855.3.peg.4454)

260. 13 methyl tetra decanoyl ACP malonyl acyl carrier protein C acyltransferase decarboxylating
   Malonyl acyl carrierprotein + 13 methyl tetra decanoyl ACP => CO2 + ACP + 15 methyl 3 oxo hexa decanoyl ACP  (cytosol_0)
   Genes: ((fig|557855.3.peg.2478) or (fig|557855.3.peg.3482)) and ((fig|557855.3.peg.2482) or (fig|557855.3.peg.1830))

261. 15 methyl 3 oxo hexa decanoyl ACP NADP oxidoreductase
   NADPH + H + 15 methyl 3 oxo hexa decanoyl ACP <=> NADP + 15 methyl 3 hydroxy hexa decanoyl ACP  (cytosol_0)
   Genes: (fig|557855.3.peg.139) or (fig|557855.3.peg.3909) or (fig|557855.3.peg.1057) or (fig|557855.3.peg.798) or (fig|557855.3.peg.1100) or (fig|557855.3.peg.88) or (fig|557855.3.peg.5149) or (fig|557855.3.peg.4994) or (fig|557855.3.peg.2480) or (fig|557855.3.peg.1600) or (fig|557855.3.peg.5117) or (fig|557855.3.peg.4404) or (fig|557855.3.peg.1682)

262. 15 methyl 3 hydroxy hexa decanoyl ACP hydro lyase
   15 methyl 3 hydroxy hexa decanoyl ACP => H2O + 15 methyl trans hexa dec 2 enoyl ACP  (cytosol_0)
   Genes: unknown gene

263. 15 methyl trans hexa dec 2 enoyl ACP NAD oxidoreductase A specific
   NADH + H + 15 methyl trans hexa dec 2 enoyl ACP => NAD + 15 methyl hexa decanoyl ACP  (cytosol_0)
   Genes: (fig|557855.3.peg.4324) or (fig|557855.3.peg.4454)

264. 11 methyl dodecanoyl ACP malonyl acyl carrier protein C acyltransferase decarboxylating
   Malonyl acyl carrierprotein + 11 methyl dodecanoyl ACP => CO2 + ACP + 13 methyl 3 oxo tetra decanoyl ACP  (cytosol_0)
   Genes: ((fig|557855.3.peg.2478) or (fig|557855.3.peg.3482)) and ((fig|557855.3.peg.2482) or (fig|557855.3.peg.1830))

265. 13 methyl 3 oxo tetra decanoyl ACP NADP oxidoreductase
   NADPH + H + 13 methyl 3 oxo tetra decanoyl ACP <=> NADP + 13 methyl 3 hydroxy tetra decanoyl ACP  (cytosol_0)
   Genes: (fig|557855.3.peg.139) or (fig|557855.3.peg.3909) or (fig|557855.3.peg.1057) or (fig|557855.3.peg.798) or (fig|557855.3.peg.1100) or (fig|557855.3.peg.88) or (fig|557855.3.peg.5149) or (fig|557855.3.peg.4994) or (fig|557855.3.peg.2480) or (fig|557855.3.peg.1600) or (fig|557855.3.peg.5117) or (fig|557855.3.peg.4404) or (fig|557855.3.peg.1682)

266. 13 methyl 3 hydroxy tetra decanoyl ACP hydro lyase
   13 methyl 3 hydroxy tetra decanoyl ACP => H2O + 13 methyl trans tetra dec 2 enoyl ACP  (cytosol_0)
   Genes: unknown gene

267. 13 methyl trans tetra dec 2 enoyl ACP NAD oxidoreductase A specific
   NADH + H + 13 methyl trans tetra dec 2 enoyl ACP => NAD + 13 methyl tetra decanoyl ACP  (cytosol_0)
   Genes: (fig|557855.3.peg.4324) or (fig|557855.3.peg.4454)

268. butyryl acyl carrier protein malonyl acyl carrier protein C acyltransferase decarboxylating
   Butyryl ACP + Malonyl acyl carrierprotein => CO2 + 3 Oxohexanoyl acp + ACP  (cytosol_0)
   Genes: ((fig|557855.3.peg.2478) or (fig|557855.3.peg.3482)) and ((fig|557855.3.peg.2482) or (fig|557855.3.peg.1830))

269. 3R 3 Hydroxyhexanoyl acyl carrier protein NADP oxidoreductase
   NADP + D 3 Hydroxyhexanoyl acp <=> NADPH + 3 Oxohexanoyl acp  (cytosol_0)
   Genes: (fig|557855.3.peg.139) or (fig|557855.3.peg.3909) or (fig|557855.3.peg.1057) or (fig|557855.3.peg.798) or (fig|557855.3.peg.1100) or (fig|557855.3.peg.88) or (fig|557855.3.peg.5149) or (fig|557855.3.peg.4994) or (fig|557855.3.peg.2480) or (fig|557855.3.peg.1600) or (fig|557855.3.peg.5117) or (fig|557855.3.peg.4404) or (fig|557855.3.peg.1682)

270. hexanoyl acyl carrier protein malonyl acyl carrier protein C acyltransferase decarboxylating
   H + Hexanoyl ACP + Malonyl acyl carrierprotein => CO2 + 3 oxooctanoyl acp + ACP  (cytosol_0)
   Genes: ((fig|557855.3.peg.2478) or (fig|557855.3.peg.3482)) and ((fig|557855.3.peg.2482) or (fig|557855.3.peg.1830))

271. 3R 3 Hydroxyoctanoyl acyl carrier protein NADP oxidoreductase
   NADP + R 3 Hydroxyoctanoyl acyl carrier protein <=> NADPH + H + 3 oxooctanoyl acp  (cytosol_0)
   Genes: (fig|557855.3.peg.139) or (fig|557855.3.peg.3909) or (fig|557855.3.peg.1057) or (fig|557855.3.peg.798) or (fig|557855.3.peg.1100) or (fig|557855.3.peg.88) or (fig|557855.3.peg.5149) or (fig|557855.3.peg.4994) or (fig|557855.3.peg.2480) or (fig|557855.3.peg.1600) or (fig|557855.3.peg.5117) or (fig|557855.3.peg.4404) or (fig|557855.3.peg.1682)

272. 4 methyl pentanoyl ACP malonyl acyl carrier protein C acyltransferase decarboxylating
   Malonyl acyl carrierprotein + 4 methyl pentanoyl ACP => CO2 + ACP + 6 methyl 3 oxo heptanoyl ACP  (cytosol_0)
   Genes: ((fig|557855.3.peg.2478) or (fig|557855.3.peg.3482)) and ((fig|557855.3.peg.2482) or (fig|557855.3.peg.1830))

273. 6 methyl 3 oxo heptanoyl ACP NADP oxidoreductase
   NADPH + H + 6 methyl 3 oxo heptanoyl ACP <=> NADP + 6 methyl 3 hydroxy heptanoyl ACP  (cytosol_0)
   Genes: (fig|557855.3.peg.139) or (fig|557855.3.peg.3909) or (fig|557855.3.peg.1057) or (fig|557855.3.peg.798) or (fig|557855.3.peg.1100) or (fig|557855.3.peg.88) or (fig|557855.3.peg.5149) or (fig|557855.3.peg.4994) or (fig|557855.3.peg.2480) or (fig|557855.3.peg.1600) or (fig|557855.3.peg.5117) or (fig|557855.3.peg.4404) or (fig|557855.3.peg.1682)

274. 6 methyl heptanoyl ACP malonyl acyl carrier protein C acyltransferase decarboxylating
   Malonyl acyl carrierprotein + 6 methyl heptanoyl ACP => CO2 + ACP + 8 methyl 3 oxo nonanoyl ACP  (cytosol_0)
   Genes: ((fig|557855.3.peg.2478) or (fig|557855.3.peg.3482)) and ((fig|557855.3.peg.2482) or (fig|557855.3.peg.1830))

275. 8 methyl 3 oxo nonanoyl ACP NADP oxidoreductase
   NADPH + H + 8 methyl 3 oxo nonanoyl ACP <=> NADP + 8 methyl 3 hydroxy nonanoyl ACP  (cytosol_0)
   Genes: (fig|557855.3.peg.139) or (fig|557855.3.peg.3909) or (fig|557855.3.peg.1057) or (fig|557855.3.peg.798) or (fig|557855.3.peg.1100) or (fig|557855.3.peg.88) or (fig|557855.3.peg.5149) or (fig|557855.3.peg.4994) or (fig|557855.3.peg.2480) or (fig|557855.3.peg.1600) or (fig|557855.3.peg.5117) or (fig|557855.3.peg.4404) or (fig|557855.3.peg.1682)

276. Decanoyl acyl carrier protein malonyl acyl carrier protein C acyltransferase decarboxylating
   Decanoyl ACP + Malonyl acyl carrierprotein => CO2 + 3 oxododecanoyl acp + ACP  (cytosol_0)
   Genes: ((fig|557855.3.peg.2478) or (fig|557855.3.peg.3482)) and ((fig|557855.3.peg.2482) or (fig|557855.3.peg.1830))

277. 3R 3 Hydroxydodecanoyl acyl carrier protein NADP oxidoreductase
   NADP + D 3 Hydroxydodecanoyl acp <=> NADPH + 3 oxododecanoyl acp  (cytosol_0)
   Genes: (fig|557855.3.peg.139) or (fig|557855.3.peg.3909) or (fig|557855.3.peg.1057) or (fig|557855.3.peg.798) or (fig|557855.3.peg.1100) or (fig|557855.3.peg.88) or (fig|557855.3.peg.5149) or (fig|557855.3.peg.4994) or (fig|557855.3.peg.2480) or (fig|557855.3.peg.1600) or (fig|557855.3.peg.5117) or (fig|557855.3.peg.4404) or (fig|557855.3.peg.1682)

278. 9 methyl decanoyl ACP malonyl acyl carrier protein C acyltransferase decarboxylating
   Malonyl acyl carrierprotein + 9 methyl decanoyl ACP => CO2 + ACP + 11 methyl 3 oxo dodecanoyl ACP  (cytosol_0)
   Genes: ((fig|557855.3.peg.2478) or (fig|557855.3.peg.3482)) and ((fig|557855.3.peg.2482) or (fig|557855.3.peg.1830))

279. 11 methyl 3 oxo dodecanoyl ACP NADP oxidoreductase
   NADPH + H + 11 methyl 3 oxo dodecanoyl ACP <=> NADP + 11 methyl 3 hydroxy dodecanoyl ACP  (cytosol_0)
   Genes: (fig|557855.3.peg.139) or (fig|557855.3.peg.3909) or (fig|557855.3.peg.1057) or (fig|557855.3.peg.798) or (fig|557855.3.peg.1100) or (fig|557855.3.peg.88) or (fig|557855.3.peg.5149) or (fig|557855.3.peg.4994) or (fig|557855.3.peg.2480) or (fig|557855.3.peg.1600) or (fig|557855.3.peg.5117) or (fig|557855.3.peg.4404) or (fig|557855.3.peg.1682)

280. 11 methyl 3 hydroxy dodecanoyl ACP hydro lyase
   11 methyl 3 hydroxy dodecanoyl ACP => H2O + 11 methyl trans dodec 2 enoyl ACP  (cytosol_0)
   Genes: unknown gene

281. 11 methyl trans dodec 2 enoyl ACP NAD oxidoreductase A specific
   NADH + H + 11 methyl trans dodec 2 enoyl ACP => NAD + 11 methyl dodecanoyl ACP  (cytosol_0)
   Genes: (fig|557855.3.peg.4324) or (fig|557855.3.peg.4454)

282. 12 methyl tridecanoyl ACP malonyl acyl carrier protein C acyltransferase decarboxylating
   Malonyl acyl carrierprotein + 12 methyl tridecanoyl ACP => CO2 + ACP + 14 methyl 3 oxo pentadecanoyl ACP  (cytosol_0)
   Genes: ((fig|557855.3.peg.2478) or (fig|557855.3.peg.3482)) and ((fig|557855.3.peg.2482) or (fig|557855.3.peg.1830))

283. 14 methyl 3 oxo pentadecanoyl ACP NADP oxidoreductase
   NADPH + H + 14 methyl 3 oxo pentadecanoyl ACP <=> NADP + 14 methyl 3 hydroxy pentadecanoyl ACP  (cytosol_0)
   Genes: (fig|557855.3.peg.139) or (fig|557855.3.peg.3909) or (fig|557855.3.peg.1057) or (fig|557855.3.peg.798) or (fig|557855.3.peg.1100) or (fig|557855.3.peg.88) or (fig|557855.3.peg.5149) or (fig|557855.3.peg.4994) or (fig|557855.3.peg.2480) or (fig|557855.3.peg.1600) or (fig|557855.3.peg.5117) or (fig|557855.3.peg.4404) or (fig|557855.3.peg.1682)

284. 5 methyl hexanoyl ACP malonyl acyl carrier protein C acyltransferase decarboxylating
   Malonyl acyl carrierprotein + 5 methyl hexanoyl ACP => CO2 + ACP + 7 methyl 3 oxo octanoyl ACP  (cytosol_0)
   Genes: ((fig|557855.3.peg.2478) or (fig|557855.3.peg.3482)) and ((fig|557855.3.peg.2482) or (fig|557855.3.peg.1830))

285. 7 methyl 3 oxo octanoyl ACP NADP oxidoreductase
   NADPH + H + 7 methyl 3 oxo octanoyl ACP <=> NADP + 7 methyl 3 hydroxy octanoyl ACP  (cytosol_0)
   Genes: (fig|557855.3.peg.139) or (fig|557855.3.peg.3909) or (fig|557855.3.peg.1057) or (fig|557855.3.peg.798) or (fig|557855.3.peg.1100) or (fig|557855.3.peg.88) or (fig|557855.3.peg.5149) or (fig|557855.3.peg.4994) or (fig|557855.3.peg.2480) or (fig|557855.3.peg.1600) or (fig|557855.3.peg.5117) or (fig|557855.3.peg.4404) or (fig|557855.3.peg.1682)

286. 7 methyl 3 hydroxy octanoyl ACP hydro lyase
   7 methyl 3 hydroxy octanoyl ACP => H2O + 7 methyl trans oct 2 enoyl ACP  (cytosol_0)
   Genes: unknown gene

287. 7 methyl trans oct 2 enoyl ACP NAD oxidoreductase A specific
   NADH + H + 7 methyl trans oct 2 enoyl ACP => NAD + 7 methyl octanoyl ACP  (cytosol_0)
   Genes: (fig|557855.3.peg.4324) or (fig|557855.3.peg.4454)

288. 4 methyl hexanoyl ACP malonyl acyl carrier protein C acyltransferase decarboxylating
   Malonyl acyl carrierprotein + 4 methyl hexanoyl ACP => CO2 + ACP + 6 methyl 3 oxo octanoyl ACP  (cytosol_0)
   Genes: ((fig|557855.3.peg.2478) or (fig|557855.3.peg.3482)) and ((fig|557855.3.peg.2482) or (fig|557855.3.peg.1830))

289. 6 methyl 3 oxo octanoyl ACP NADP oxidoreductase
   NADPH + H + 6 methyl 3 oxo octanoyl ACP <=> NADP + 6 methyl 3 hydroxy octanoyl ACP  (cytosol_0)
   Genes: (fig|557855.3.peg.139) or (fig|557855.3.peg.3909) or (fig|557855.3.peg.1057) or (fig|557855.3.peg.798) or (fig|557855.3.peg.1100) or (fig|557855.3.peg.88) or (fig|557855.3.peg.5149) or (fig|557855.3.peg.4994) or (fig|557855.3.peg.2480) or (fig|557855.3.peg.1600) or (fig|557855.3.peg.5117) or (fig|557855.3.peg.4404) or (fig|557855.3.peg.1682)

290. 6 methyl 3 hydroxy octanoyl ACP hydro lyase
   6 methyl 3 hydroxy octanoyl ACP => H2O + 6 methyl trans oct 2 enoyl ACP  (cytosol_0)
   Genes: unknown gene

291. 6 methyl trans oct 2 enoyl ACP NAD oxidoreductase A specific
   NADH + H + 6 methyl trans oct 2 enoyl ACP => NAD + 6 methyl octanoyl ACP  (cytosol_0)
   Genes: (fig|557855.3.peg.4324) or (fig|557855.3.peg.4454)

292. 3 Oxooctodecanoyl ACP malonyl acyl carrier protein C acyltransferase decarboxylating
   hexadecanoyl acp + Malonyl acyl carrierprotein => CO2 + ACP + 3 Oxooctodecanoyl ACP  (cytosol_0)
   Genes: ((fig|557855.3.peg.2478) or (fig|557855.3.peg.3482)) and ((fig|557855.3.peg.2482) or (fig|557855.3.peg.1830))

293. 3 Hydroxyoctodecanoyl ACP NADP oxidoreductase
   NADPH + H + 3 Oxooctodecanoyl ACP <=> NADP + 3 Hydroxyoctodecanoyl ACP  (cytosol_0)
   Genes: (fig|557855.3.peg.139) or (fig|557855.3.peg.3909) or (fig|557855.3.peg.1057) or (fig|557855.3.peg.798) or (fig|557855.3.peg.1100) or (fig|557855.3.peg.88) or (fig|557855.3.peg.5149) or (fig|557855.3.peg.4994) or (fig|557855.3.peg.2480) or (fig|557855.3.peg.1600) or (fig|557855.3.peg.5117) or (fig|557855.3.peg.4404) or (fig|557855.3.peg.1682)

294. Tetradecanoyl acyl carrier protein malonyl acyl carrier protein C acyltransferase decarboxylating
   Myristoyl ACP + Malonyl acyl carrierprotein => CO2 + 3 oxohexadecanoyl acp + ACP  (cytosol_0)
   Genes: ((fig|557855.3.peg.2478) or (fig|557855.3.peg.3482)) and ((fig|557855.3.peg.2482) or (fig|557855.3.peg.1830))

295. 3R 3 Hydroxypalmitoyl acyl carrier protein NADP oxidoreductase
   NADP + R 3 hydroxypalmitoyl acyl carrierprotein <=> NADPH + 3 oxohexadecanoyl acp  (cytosol_0)
   Genes: (fig|557855.3.peg.139) or (fig|557855.3.peg.3909) or (fig|557855.3.peg.1057) or (fig|557855.3.peg.798) or (fig|557855.3.peg.1100) or (fig|557855.3.peg.88) or (fig|557855.3.peg.5149) or (fig|557855.3.peg.4994) or (fig|557855.3.peg.2480) or (fig|557855.3.peg.1600) or (fig|557855.3.peg.5117) or (fig|557855.3.peg.4404) or (fig|557855.3.peg.1682)

296. 8 methyl nonanoyl ACP malonyl acyl carrier protein C acyltransferase decarboxylating
   Malonyl acyl carrierprotein + 8 methyl nonanoyl ACP => CO2 + ACP + 10 methyl 3 oxo undecanoyl ACP  (cytosol_0)
   Genes: ((fig|557855.3.peg.2478) or (fig|557855.3.peg.3482)) and ((fig|557855.3.peg.2482) or (fig|557855.3.peg.1830))

297. 10 methyl 3 oxo undecanoyl ACP NADP oxidoreductase
   NADPH + H + 10 methyl 3 oxo undecanoyl ACP <=> NADP + 10 methyl 3 hydroxy undecanoyl ACP  (cytosol_0)
   Genes: (fig|557855.3.peg.139) or (fig|557855.3.peg.3909) or (fig|557855.3.peg.1057) or (fig|557855.3.peg.798) or (fig|557855.3.peg.1100) or (fig|557855.3.peg.88) or (fig|557855.3.peg.5149) or (fig|557855.3.peg.4994) or (fig|557855.3.peg.2480) or (fig|557855.3.peg.1600) or (fig|557855.3.peg.5117) or (fig|557855.3.peg.4404) or (fig|557855.3.peg.1682)

298. Octanoyl acyl carrier protein malonyl acyl carrier protein C acyltransferase decarboxylating
   Octanoyl ACP + Malonyl acyl carrierprotein => CO2 + 3 oxodecanoyl acp + ACP  (cytosol_0)
   Genes: ((fig|557855.3.peg.2478) or (fig|557855.3.peg.3482)) and ((fig|557855.3.peg.2482) or (fig|557855.3.peg.1830))

299. 3R 3 Hydroxydecanoyl acyl carrier protein NADP oxidoreductase
   NADP + R 3 Hydroxydecanoyl acyl carrier protein <=> NADPH + H + 3 oxodecanoyl acp  (cytosol_0)
   Genes: (fig|557855.3.peg.139) or (fig|557855.3.peg.3909) or (fig|557855.3.peg.1057) or (fig|557855.3.peg.798) or (fig|557855.3.peg.1100) or (fig|557855.3.peg.88) or (fig|557855.3.peg.5149) or (fig|557855.3.peg.4994) or (fig|557855.3.peg.2480) or (fig|557855.3.peg.1600) or (fig|557855.3.peg.5117) or (fig|557855.3.peg.4404) or (fig|557855.3.peg.1682)

300. 10 methyl undecanoyl ACP malonyl acyl carrier protein C acyltransferase decarboxylating
   Malonyl acyl carrierprotein + 10 methyl undecanoyl ACP => CO2 + ACP + 12 methyl 3 oxo tridecanoyl ACP  (cytosol_0)
   Genes: ((fig|557855.3.peg.2478) or (fig|557855.3.peg.3482)) and ((fig|557855.3.peg.2482) or (fig|557855.3.peg.1830))

301. 12 methyl 3 oxo tridecanoyl ACP NADP oxidoreductase
   NADPH + H + 12 methyl 3 oxo tridecanoyl ACP <=> NADP + 12 methyl 3 hydroxy tridecanoyl ACP  (cytosol_0)
   Genes: (fig|557855.3.peg.139) or (fig|557855.3.peg.3909) or (fig|557855.3.peg.1057) or (fig|557855.3.peg.798) or (fig|557855.3.peg.1100) or (fig|557855.3.peg.88) or (fig|557855.3.peg.5149) or (fig|557855.3.peg.4994) or (fig|557855.3.peg.2480) or (fig|557855.3.peg.1600) or (fig|557855.3.peg.5117) or (fig|557855.3.peg.4404) or (fig|557855.3.peg.1682)

302. 5 methyl 3 oxo hexanoyl ACP NADP oxidoreductase
   NADPH + H + 5 methyl 3 oxo hexanoyl ACP <=> NADP + 5 methyl 3 hydroxy hexanoyl ACP  (cytosol_0)
   Genes: (fig|557855.3.peg.139) or (fig|557855.3.peg.3909) or (fig|557855.3.peg.1057) or (fig|557855.3.peg.798) or (fig|557855.3.peg.1100) or (fig|557855.3.peg.88) or (fig|557855.3.peg.5149) or (fig|557855.3.peg.4994) or (fig|557855.3.peg.2480) or (fig|557855.3.peg.1600) or (fig|557855.3.peg.5117) or (fig|557855.3.peg.4404) or (fig|557855.3.peg.1682)